Organism: Poecile atricapillus. Proteins placed by automatic annotation (unreviewed entries).

Member: glutathione gamma-glutamate hydrolase (EC 3.4.19.13); gamma-glutamyltransferase (EC 2.3.2.2). Genes: Ggt5 (POEATR_R08584, A0A7K7QV92), Ggt1 (POEATR_R11317, A0A7K7QVG0)
  an S-substituted glutathione + H2O = an S-substituted L-cysteinylglycine + L-glutamate [RHEA:59468]
  glutathione + H2O = L-cysteinylglycine + L-glutamate [RHEA:28807]
  an N-terminal (5-L-glutamyl)-[peptide] + an alpha-amino acid = 5-L-glutamyl amino acid + an N-terminal L-alpha-aminoacyl-[peptide] [RHEA:23904]

Pathway: glutathione metabolism (sulfur metabolism) in Poecile atricapillus.
